# Fatty acid biosynthesis - Staphylococcus argenteus
KEGG pathway suh00061
Organism: Staphylococcus argenteus (Prokaryotes > Bacteria > Bacilli > Staphylococcus)
Derived from the reference map by orthology, which does not show that the pathway is active here.
Class: Metabolism > Lipid metabolism

## Fatty acid biosynthesis, elongation (module M00083, complete in this genome)
(1) Acetyl-[acyl-carrier protein] + Malonyl-[acyl-carrier protein] => Acetoacetyl-[acp]. Acetyl-[acyl-carrier protein] + Malonyl-[acyl-carrier protein] <=> Acetoacetyl-[acp] + CO2 + Acyl-carrier protein (R04355, EC 2.3.1.179). Catalysed by 3-oxoacyl-[acyl-carrier-protein] synthase II: SAMSHR1132_08320.
(2) Acetoacetyl-[acp] <=> (3R)-3-Hydroxybutanoyl-[acyl-carrier protein]. (3R)-3-Hydroxybutanoyl-[acyl-carrier protein] + NADP+ <=> Acetoacetyl-[acp] + NADPH + H+ (R04533, EC 1.1.1.100). Catalysed by 3-oxoacyl-[acyl-carrier protein] reductase: SAMSHR1132_10720, SAMSHR1132_11230.
(3) (3R)-3-Hydroxybutanoyl-[acyl-carrier protein] <=> But-2-enoyl-[acyl-carrier protein]. (3R)-3-Hydroxybutanoyl-[acyl-carrier protein] <=> But-2-enoyl-[acyl-carrier protein] + H2O (R04428, EC 4.2.1.59). Catalysed by 3-hydroxyacyl-[acyl-carrier-protein] dehydratase: SAMSHR1132_19220.
(4) But-2-enoyl-[acyl-carrier protein] <=> Butyryl-[acp]. Butyryl-[acp] + NAD+ <=> But-2-enoyl-[acyl-carrier protein] + NADH + H+ (R04429, EC 1.3.1.9). Catalysed by enoyl-[acyl-carrier protein] reductase I: SAMSHR1132_08580, fabI2 (SAMSHR1132_p110). Alternatively: Butyryl-[acp] + NADP+ <=> But-2-enoyl-[acyl-carrier protein] + NADPH + H+ (R04430, EC 1.3.1.10). Catalysed by enoyl-[acyl-carrier protein] reductase I: SAMSHR1132_08580, fabI2.
(5) Butyryl-[acp] + Malonyl-[acyl-carrier protein] => 3-Oxohexanoyl-[acp]. Butyryl-[acp] + Malonyl-[acyl-carrier protein] <=> 3-Oxohexanoyl-[acp] + CO2 + Acyl-carrier protein (R04952, EC 2.3.1.179). Catalysed by 3-oxoacyl-[acyl-carrier-protein] synthase II: SAMSHR1132_08320.
(6) 3-Oxohexanoyl-[acp] <=> (3R)-3-Hydroxyhexanoyl-[acyl-carrier protein]. (3R)-3-Hydroxyhexanoyl-[acyl-carrier protein] + NADP+ <=> 3-Oxohexanoyl-[acp] + NADPH + H+ (R04953, EC 1.1.1.100). Catalysed by 3-oxoacyl-[acyl-carrier protein] reductase: SAMSHR1132_10720, SAMSHR1132_11230.
(7) (3R)-3-Hydroxyhexanoyl-[acyl-carrier protein] <=> trans-Hex-2-enoyl-[acp]. (3R)-3-Hydroxyhexanoyl-[acyl-carrier protein] <=> trans-Hex-2-enoyl-[acp] + H2O (R04954, EC 4.2.1.59). Catalysed by 3-hydroxyacyl-[acyl-carrier-protein] dehydratase: SAMSHR1132_19220.
(8) trans-Hex-2-enoyl-[acp] <=> Hexanoyl-[acp]. Hexanoyl-[acp] + NAD+ <=> trans-Hex-2-enoyl-[acp] + NADH + H+ (R04955, EC 1.3.1.9). Catalysed by enoyl-[acyl-carrier protein] reductase I: SAMSHR1132_08580, fabI2. Alternatively: Hexanoyl-[acp] + NADP+ <=> trans-Hex-2-enoyl-[acp] + NADPH + H+ (R04956, EC 1.3.1.10). Catalysed by enoyl-[acyl-carrier protein] reductase I: SAMSHR1132_08580, fabI2.
(9) Hexanoyl-[acp] + Malonyl-[acyl-carrier protein] => 3-Oxooctanoyl-[acp]. Hexanoyl-[acp] + Malonyl-[acyl-carrier protein] <=> 3-Oxooctanoyl-[acp] + CO2 + Acyl-carrier protein (R04957, EC 2.3.1.179). Catalysed by 3-oxoacyl-[acyl-carrier-protein] synthase II: SAMSHR1132_08320.
(10) 3-Oxooctanoyl-[acp] <=> (3R)-3-Hydroxyoctanoyl-[acyl-carrier protein]. (3R)-3-Hydroxyoctanoyl-[acyl-carrier protein] + NADP+ <=> 3-Oxooctanoyl-[acp] + NADPH + H+ (R04536, EC 1.1.1.100). Catalysed by 3-oxoacyl-[acyl-carrier protein] reductase: SAMSHR1132_10720, SAMSHR1132_11230.
(11) (3R)-3-Hydroxyoctanoyl-[acyl-carrier protein] <=> trans-Oct-2-enoyl-[acp]. (3R)-3-Hydroxyoctanoyl-[acyl-carrier protein] <=> trans-Oct-2-enoyl-[acp] + H2O (R04537, EC 4.2.1.59). Catalysed by 3-hydroxyacyl-[acyl-carrier-protein] dehydratase: SAMSHR1132_19220.
(12) trans-Oct-2-enoyl-[acp] <=> Octanoyl-[acp]. Octanoyl-[acp] + NAD+ <=> trans-Oct-2-enoyl-[acp] + NADH + H+ (R04958, EC 1.3.1.9). Catalysed by enoyl-[acyl-carrier protein] reductase I: SAMSHR1132_08580, fabI2. Alternatively: Octanoyl-[acp] + NADP+ <=> trans-Oct-2-enoyl-[acp] + NADPH + H+ (R04959, EC 1.3.1.10). Catalysed by enoyl-[acyl-carrier protein] reductase I: SAMSHR1132_08580, fabI2.
(13) Octanoyl-[acp] + Malonyl-[acyl-carrier protein] => 3-Oxodecanoyl-[acp]. Octanoyl-[acp] + Malonyl-[acyl-carrier protein] <=> 3-Oxodecanoyl-[acp] + CO2 + Acyl-carrier protein (R04960, EC 2.3.1.179). Catalysed by 3-oxoacyl-[acyl-carrier-protein] synthase II: SAMSHR1132_08320.
(14) 3-Oxodecanoyl-[acp] <=> (3R)-3-Hydroxydecanoyl-[acyl-carrier protein]. (3R)-3-Hydroxydecanoyl-[acyl-carrier protein] + NADP+ <=> 3-Oxodecanoyl-[acp] + NADPH (R04534, EC 1.1.1.100). Catalysed by 3-oxoacyl-[acyl-carrier protein] reductase: SAMSHR1132_10720, SAMSHR1132_11230.
(15) (3R)-3-Hydroxydecanoyl-[acyl-carrier protein] <=> trans-Dec-2-enoyl-[acp]. (3R)-3-Hydroxydecanoyl-[acyl-carrier protein] <=> trans-Dec-2-enoyl-[acp] + H2O (R04535, EC 4.2.1.59). Catalysed by 3-hydroxyacyl-[acyl-carrier-protein] dehydratase: SAMSHR1132_19220.
(16) trans-Dec-2-enoyl-[acp] <=> Decanoyl-[acp]. Decanoyl-[acp] + NAD+ <=> trans-Dec-2-enoyl-[acp] + NADH + H+ (R04961, EC 1.3.1.9). Catalysed by enoyl-[acyl-carrier protein] reductase I: SAMSHR1132_08580, fabI2. Alternatively: Decanoyl-[acp] + NADP+ <=> trans-Dec-2-enoyl-[acp] + NADPH + H+ (R04962, EC 1.3.1.10). Catalysed by enoyl-[acyl-carrier protein] reductase I: SAMSHR1132_08580, fabI2.
(17) Decanoyl-[acp] + Malonyl-[acyl-carrier protein] => 3-Oxododecanoyl-[acp]. Decanoyl-[acp] + Malonyl-[acyl-carrier protein] <=> 3-Oxododecanoyl-[acp] + CO2 + Acyl-carrier protein (R04963, EC 2.3.1.179). Catalysed by 3-oxoacyl-[acyl-carrier-protein] synthase II: SAMSHR1132_08320.
(18) 3-Oxododecanoyl-[acp] <=> (3R)-3-Hydroxydodecanoyl-[acyl-carrier protein]. (3R)-3-Hydroxydodecanoyl-[acyl-carrier protein] + NADP+ <=> 3-Oxododecanoyl-[acp] + NADPH + H+ (R04964, EC 1.1.1.100). Catalysed by 3-oxoacyl-[acyl-carrier protein] reductase: SAMSHR1132_10720, SAMSHR1132_11230.
(19) (3R)-3-Hydroxydodecanoyl-[acyl-carrier protein] <=> trans-Dodec-2-enoyl-[acp]. (3R)-3-Hydroxydodecanoyl-[acyl-carrier protein] <=> trans-Dodec-2-enoyl-[acp] + H2O (R04965, EC 4.2.1.59). Catalysed by 3-hydroxyacyl-[acyl-carrier-protein] dehydratase: SAMSHR1132_19220.
(20) trans-Dodec-2-enoyl-[acp] <=> Dodecanoyl-[acyl-carrier protein]. Dodecanoyl-[acyl-carrier protein] + NAD+ <=> trans-Dodec-2-enoyl-[acp] + NADH + H+ (R04724, EC 1.3.1.9). Catalysed by enoyl-[acyl-carrier protein] reductase I: SAMSHR1132_08580, fabI2. Alternatively: Dodecanoyl-[acyl-carrier protein] + NADP+ <=> trans-Dodec-2-enoyl-[acp] + NADPH + H+ (R04725, EC 1.3.1.10). Catalysed by enoyl-[acyl-carrier protein] reductase I: SAMSHR1132_08580, fabI2.
(21) Dodecanoyl-[acyl-carrier protein] + Malonyl-[acyl-carrier protein] => 3-Oxotetradecanoyl-[acp]. Dodecanoyl-[acyl-carrier protein] + Malonyl-[acyl-carrier protein] <=> 3-Oxotetradecanoyl-[acp] + CO2 + Acyl-carrier protein (R04726, EC 2.3.1.179). Catalysed by 3-oxoacyl-[acyl-carrier-protein] synthase II: SAMSHR1132_08320.
(22) 3-Oxotetradecanoyl-[acp] <=> (3R)-3-Hydroxytetradecanoyl-[acyl-carrier protein]. (3R)-3-Hydroxytetradecanoyl-[acyl-carrier protein] + NADP+ <=> 3-Oxotetradecanoyl-[acp] + NADPH + H+ (R04566, EC 1.1.1.100). Catalysed by 3-oxoacyl-[acyl-carrier protein] reductase: SAMSHR1132_10720, SAMSHR1132_11230.
(23) (3R)-3-Hydroxytetradecanoyl-[acyl-carrier protein] <=> trans-Tetradec-2-enoyl-[acp]. (3R)-3-Hydroxytetradecanoyl-[acyl-carrier protein] <=> trans-Tetradec-2-enoyl-[acp] + H2O (R04568, EC 4.2.1.59). Catalysed by 3-hydroxyacyl-[acyl-carrier-protein] dehydratase: SAMSHR1132_19220.
(24) trans-Tetradec-2-enoyl-[acp] <=> Tetradecanoyl-[acp]. Tetradecanoyl-[acp] + NAD+ <=> trans-Tetradec-2-enoyl-[acp] + NADH + H+ (R04966, EC 1.3.1.9). Catalysed by enoyl-[acyl-carrier protein] reductase I: SAMSHR1132_08580, fabI2. Alternatively: Tetradecanoyl-[acp] + NADP+ <=> trans-Tetradec-2-enoyl-[acp] + NADPH + H+ (R04967, EC 1.3.1.10). Catalysed by enoyl-[acyl-carrier protein] reductase I: SAMSHR1132_08580, fabI2.
(25) Tetradecanoyl-[acp] + Malonyl-[acyl-carrier protein] => 3-Oxohexadecanoyl-[acp]. Tetradecanoyl-[acp] + Malonyl-[acyl-carrier protein] <=> 3-Oxohexadecanoyl-[acp] + CO2 + Acyl-carrier protein (R04968, EC 2.3.1.179). Catalysed by 3-oxoacyl-[acyl-carrier-protein] synthase II: SAMSHR1132_08320.
(26) 3-Oxohexadecanoyl-[acp] <=> (3R)-3-Hydroxypalmitoyl-[acyl-carrier protein]. (3R)-3-Hydroxypalmitoyl-[acyl-carrier protein] + NADP+ <=> 3-Oxohexadecanoyl-[acp] + NADPH + H+ (R04543, EC 1.1.1.100). Catalysed by 3-oxoacyl-[acyl-carrier protein] reductase: SAMSHR1132_10720, SAMSHR1132_11230.
(27) (3R)-3-Hydroxypalmitoyl-[acyl-carrier protein] <=> trans-Hexadec-2-enoyl-[acp]. (3R)-3-Hydroxypalmitoyl-[acyl-carrier protein] <=> trans-Hexadec-2-enoyl-[acp] + H2O (R04544, EC 4.2.1.59). Catalysed by 3-hydroxyacyl-[acyl-carrier-protein] dehydratase: SAMSHR1132_19220.
(28) trans-Hexadec-2-enoyl-[acp] <=> Hexadecanoyl-[acp]. Hexadecanoyl-[acp] + NAD+ <=> trans-Hexadec-2-enoyl-[acp] + NADH + H+ (R04969, EC 1.3.1.9). Catalysed by enoyl-[acyl-carrier protein] reductase I: SAMSHR1132_08580, fabI2. Alternatively: Hexadecanoyl-[acp] + NADP+ <=> trans-Hexadec-2-enoyl-[acp] + NADPH + H+ (R04970, EC 1.3.1.10). Catalysed by enoyl-[acyl-carrier protein] reductase I: SAMSHR1132_08580, fabI2.

## Fatty acid biosynthesis, initiation (module M00082, complete in this genome)
(1) Acetyl-CoA <=> Malonyl-CoA. ATP + Acetyl-CoA + HCO3- <=> ADP + Orthophosphate + Malonyl-CoA (R00742, EC 6.4.1.2). Catalysed by acetyl-CoA carboxylase, biotin carboxylase subunit: SAMSHR1132_13670, SAMSHR1132_14430; acetyl-CoA carboxylase carboxyl transferase subunit alpha: SAMSHR1132_15500; acetyl-CoA carboxylase carboxyl transferase subunit beta: SAMSHR1132_15510; acetyl-CoA carboxylase biotin carboxyl carrier protein: SAMSHR1132_13680, SAMSHR1132_14440.
(2) Malonyl-CoA => Malonyl-[acyl-carrier protein]. Malonyl-CoA + Acyl-carrier protein <=> CoA + Malonyl-[acyl-carrier protein] (R01626, EC 2.3.1.39). Catalysed by [acyl-carrier-protein] S-malonyltransferase: SAMSHR1132_10710.
(3) From the substrate of step 1: Acetyl-CoA => Acetyl-[acyl-carrier protein]. Reaction R01624. No gene is listed for this step.
(4) Acetyl-[acyl-carrier protein] + Malonyl-[acyl-carrier protein] => Acetoacetyl-[acp]. Reaction R04355 (SAMSHR1132_08320), as in step 1 of module M00083.
- Alternative to steps 3-4: Acetyl-CoA + Malonyl-[acyl-carrier protein] => Acetoacetyl-[acp]. Acetyl-CoA + Malonyl-[acyl-carrier protein] <=> Acetoacetyl-[acp] + CoA + CO2 (R10707, EC 2.3.1.180). Catalysed by 3-oxoacyl-[acyl-carrier-protein] synthase III: SAMSHR1132_08310.

## Further reactions
- Hexadecanoic acid => Palmitoyl-CoA. ATP + Hexadecanoic acid + CoA <=> AMP + Palmitoyl-CoA + Diphosphate (R01280, EC 6.2.1.3). Catalysed by long-chain-fatty-acid---CoA ligase: SAMSHR1132_01990.
- Acyl-[acyl-carrier protein] + Malonyl-[acyl-carrier protein] => 3-Oxoacyl-[acyl-carrier protein]. Acyl-[acyl-carrier protein] + Malonyl-[acyl-carrier protein] <=> 3-Oxoacyl-[acyl-carrier protein] + CO2 + Acyl-carrier protein (R02768, EC 2.3.1.179). Catalysed by 3-oxoacyl-[acyl-carrier-protein] synthase II: SAMSHR1132_08320.
- 3-Oxoacyl-[acyl-carrier protein] <=> (3R)-3-Hydroxyacyl-[acyl-carrier protein]. (3R)-3-Hydroxyacyl-[acyl-carrier protein] + NADP+ <=> 3-Oxoacyl-[acyl-carrier protein] + NADPH + H+ (R02767, EC 1.1.1.100). Catalysed by 3-oxoacyl-[acyl-carrier protein] reductase: SAMSHR1132_10720, SAMSHR1132_11230.
- (3R)-3-Hydroxyacyl-[acyl-carrier protein] <=> trans-2,3-Dehydroacyl-[acyl-carrier protein]. (3R)-3-Hydroxyacyl-[acyl-carrier protein] <=> trans-2,3-Dehydroacyl-[acyl-carrier protein] + H2O (R10208, EC 4.2.1.59). Catalysed by 3-hydroxyacyl-[acyl-carrier-protein] dehydratase: SAMSHR1132_19220.
- trans-2,3-Dehydroacyl-[acyl-carrier protein] <=> Acyl-[acyl-carrier protein]. Acyl-[acyl-carrier protein] + NAD+ <=> trans-2,3-Dehydroacyl-[acyl-carrier protein] + NADH + H+ (R01403, EC 1.3.1.9). Catalysed by enoyl-[acyl-carrier protein] reductase I: SAMSHR1132_08580, fabI2.
- trans-2,3-Dehydroacyl-[acyl-carrier protein] <=> Acyl-[acyl-carrier protein]. Acyl-[acyl-carrier protein] + NADP+ <=> trans-2,3-Dehydroacyl-[acyl-carrier protein] + NADPH + H+ (R01404, EC 1.3.1.10). Catalysed by enoyl-[acyl-carrier protein] reductase I: SAMSHR1132_08580, fabI2.
- Hexadecanoyl-[acp] + Malonyl-[acyl-carrier protein] => 3-Oxostearoyl-[acp]. Hexadecanoyl-[acp] + Malonyl-[acyl-carrier protein] <=> 3-Oxostearoyl-[acp] + Acyl-carrier protein + CO2 (R07762, EC 2.3.1.179). Catalysed by 3-oxoacyl-[acyl-carrier-protein] synthase II: SAMSHR1132_08320.
- 3-Oxostearoyl-[acp] <=> (3R)-3-Hydroxyoctadecanoyl-[acyl-carrier protein]. 3-Oxostearoyl-[acp] + NADPH + H+ <=> (3R)-3-Hydroxyoctadecanoyl-[acyl-carrier protein] + NADP+ (R07763, EC 1.1.1.100). Catalysed by 3-oxoacyl-[acyl-carrier protein] reductase: SAMSHR1132_10720, SAMSHR1132_11230.
- (3R)-3-Hydroxyoctadecanoyl-[acyl-carrier protein] <=> (2E)-Octadecenoyl-[acp]. (3R)-3-Hydroxyoctadecanoyl-[acyl-carrier protein] <=> (2E)-Octadecenoyl-[acp] + H2O (R07764, EC 2.3.1.-, 4.2.1.-). Catalysed by 3-hydroxyacyl-[acyl-carrier-protein] dehydratase: SAMSHR1132_19220.
- (2E)-Octadecenoyl-[acp] <=> Octadecanoyl-[acyl-carrier protein]. (2E)-Octadecenoyl-[acp] + NADH + H+ <=> Octadecanoyl-[acyl-carrier protein] + NAD+ (R07765, EC 1.3.1.9). Catalysed by enoyl-[acyl-carrier protein] reductase I: SAMSHR1132_08580, fabI2.
- Long-chain fatty acid => Long-chain acyl-CoA. ATP + Long-chain fatty acid + CoA <=> AMP + Diphosphate + Long-chain acyl-CoA (R00390, EC 6.2.1.3). Catalysed by long-chain-fatty-acid---CoA ligase: SAMSHR1132_01990.

## Other genes on the map
- SAMSHR1132_10730: acyl carrier protein [K02078]

## Modules complete in this genome
- beta-Oxidation, acyl-CoA synthesis (M00086)
- Fatty acid biosynthesis, initiation (M00082)
- Fatty acid biosynthesis, elongation (M00083)
